# Taurine and hypotaurine metabolism - Streptococcus salivarius CCHSS3
KEGG pathway ssr00430
Organism: Streptococcus salivarius CCHSS3 (Prokaryotes > Bacteria > Bacilli > Streptococcus)
Derived from the reference map by orthology, which does not show that the pathway is active here.
Class: Metabolism > Metabolism of other amino acids

[Phosphate acetyltransferase-acetate kinase pathway, acetyl-CoA => acetate (module M00579, complete in this genome)]
1) Acetyl-CoA <=> Acetyl phosphate. Acetyl-CoA + Orthophosphate <=> CoA + Acetyl phosphate (R00230, EC 2.3.1.8). Catalysed by phosphate acetyltransferase: pta (SALIVB_0565).
2) Acetyl phosphate <=> Acetate. ATP + Acetate <=> ADP + Acetyl phosphate (R00315, EC 2.7.2.1). Catalysed by acetate kinase: ackA (SALIVB_1994).

[Further reactions]
- L-Alanine <=> Pyruvate. L-Alanine + NAD+ + H2O <=> Pyruvate + Ammonia + NADH + H+ (R00396, EC 1.4.1.1). Catalysed by alanine dehydrogenase: ald (SALIVB_1539).

[Modules complete in this genome]
- Phosphate acetyltransferase-acetate kinase pathway, acetyl-CoA => acetate (M00579)
